Protein translocation > nucleus > nucleocytoplasmic transport > nuclear pore complex (NPC) > inner ring > scaffold nucleoporin (CPR5)
Ananas comosus, MapMan bin assignment (PLAZA 5.0)

Identifier: 23.5.1.1.2.4
Parent bin: Protein translocation > nucleus > nucleocytoplasmic transport > nuclear pore complex (NPC) > inner ring

Genes assigned to this bin (1):
- LOC109725490 (protein CPR-5)
